AGORA2 Eggerthella lenta 1160AFAA: Miscellaneous
Organism: Eggerthella lenta 1160AFAA
8 reactions and 10 genes.

- 2,3-bisphosphonato-D-glycerate(5-) + ATP + H+ <-> ADP + Cyclic 2,3-bisphospho-D-glycerate + phosphate in the cytosol. cyclic 2,3-diphosphoglycerate synthase, encoded by Eggerthella_lenta_1160AFAABroad.CDS.2596_CDS or Eggerthella_lenta_1160AFAABroad.CDS.2596.
- L-arginine + Glyceraldehyde 3-phosphate <-> H+ + L-N2-(2-Carboxyethyl)arginine + phosphate in the cytosol. D-Glyceraldehyde 3-phosphate phosphatase, encoded by Eggerthella_lenta_1160AFAABroad.CDS.2837_CDS or Eggerthella_lenta_1160AFAABroad.CDS.2837.
- CO2 + H2O <-> H+ + Bicarbonate in the cytosol. Carboxylic Acid Dissociation (EC 4.2.1.1), encoded by Eggerthella_lenta_1160AFAABroad.CDS.244_CDS or Eggerthella_lenta_1160AFAABroad.CDS.244. MetaNetX MNXR2856.
- 2-Hydroxymethylnaphthalene + NAD+ <-> 2-Naphthaldehyde + H+ + NADH in the cytosol. alcohol:NAD+ oxidoreductase, encoded by Eggerthella_lenta_1160AFAABroad.CDS.2279_CDS or Eggerthella_lenta_1160AFAABroad.CDS.2279.
- 1-Hydroxymethylnaphthalene + NAD+ <-> 1-Naphthaldehyde + H+ + NADH in the cytosol. alcohol:NAD+ oxidoreductase, encoded by Eggerthella_lenta_1160AFAABroad.CDS.2279_CDS or Eggerthella_lenta_1160AFAABroad.CDS.2279.
- Primary alcohol + NAD+ <-> Aldehyde + H+ + NADH in the cytosol. primary_alcohol:NAD+ oxidoreductase, encoded by Eggerthella_lenta_1160AFAABroad.CDS.2279 or Eggerthella_lenta_1160AFAABroad.CDS.2279_CDS.
- Hydrogen peroxide + methanol -> formaldehyde + 2 H2O in the cytosol. Peroxidase (Multiple Substrates) (EC 1.11.1.21, 1.11.1.6, 1.11.1.7), encoded by Eggerthella_lenta_1160AFAABroad.CDS.563 or Eggerthella_lenta_1160AFAABroad.CDS.563_CDS. Rhea 30694; KEGG R00602; MetaNetX MNXR103159.
- Secondary alcohol + NAD+ <-> H+ + Ketone + NADH in the cytosol. Secondary_alcohol:NAD+ oxidoreductase, encoded by Eggerthella_lenta_1160AFAABroad.CDS.2279 or Eggerthella_lenta_1160AFAABroad.CDS.2279_CDS.